MapMan bin: Protein homeostasis > proteolysis > serine-type peptidase activities > S16-class protease (LON)
Species: Trochodendron aralioides
Database: MapMan bin assignment (PLAZA 5.0)
Identifier: 19.4.2.4
Parent bin: Protein homeostasis > proteolysis > serine-type peptidase activities

Genes assigned to this bin (12):
TAR376G0822, TAR629G1015, TAR624G1263, TAR636G0454, TAR365G0568, TAR628G1250, TAR636G1039, TAR068G0006, TAR633G2402, TAR374G0800, TAR629G1078, TAR371G0053
